A KEGG organism pathway
Organism: Malassezia vespertilionis (Eukaryotes > Fungi > Basidiomycetes > Malasseziomycetes)
The steps and any description are KEGG's general ones. This genome's genes are matched to them by orthology.
Only part of this genome's gene assignments is listed here.

[Genes]
MVES1_000020 (80899527): glycerol-3-phosphate dehydrogenase (NAD+) [K00006; EC 1.1.1.8]
MVES1_001441 (80900948): malate dehydrogenase [K00026; EC 1.1.1.37]
MDH1 (80901300): malate dehydrogenase [K00026; EC 1.1.1.37]
MVES1_000489 (80899996): isocitrate dehydrogenase [K00031; EC 1.1.1.42]
POX1 (80900718): acyl-CoA oxidase [K00232; EC 1.3.3.6]
GLR1 (80902557): glutathione reductase (NADPH) [K00383; EC 1.8.1.7]
MVES1_001703 (80901210): carnitine O-acetyltransferase [K00624; EC 2.3.1.7]
YAT1 (80902811): carnitine O-acetyltransferase [K00624; EC 2.3.1.7]
CAT2 (80902849): carnitine O-acetyltransferase [K00624; EC 2.3.1.7]
GET3 (80900211): arsenite/tail-anchored protein-transporting ATPase [K01551; EC 7.3.2.7, 7.3.-.-]
MVES1_001096 (80900603): long-chain-fatty-acid---CoA ligase [K01897; EC 6.2.1.3]
lcf1 (80903102): long-chain-fatty-acid---CoA ligase [K01897; EC 6.2.1.3]
MVES1_003607 (80903118): solute carrier family 25 (mitochondrial adenine nucleotide translocator), member 4/5/6/31 [K05863]
FZO1 (80902537): mitofusin 2 [K06030; EC 3.6.5.-]
PEX2 (80900707): peroxin-2 [K06664; EC 2.3.2.27, 2.3.2.36]
MVES1_002311 (80901818): acetyl-CoA acyltransferase 1 [K07513; EC 2.3.1.16]
PEX4 (80900790): peroxin-4 [K10689; EC 2.3.2.23]
SEC61 (80902149): protein transport protein SEC61 subunit alpha [K10956]
SPS19 (80902164): 2,4-dienoyl-CoA reductase [(3E)-enoyl-CoA-producing], peroxisomal [K13237; EC 1.3.1.124]
MVES1_002687 (80902194): peroxin-16 [K13335]
PEX3 (80901654): peroxin-3 [K13336]
PEX19 (80902600): peroxin-19 [K13337]
PEX1 (80900859): peroxin-1 [K13338; EC 3.6.4.-]
PEX6 (80900947): peroxin-6 [K13339; EC 3.6.4.-]
PEX7 (80901462): peroxin-7 [K13341]
PEX5 (80899553): peroxin-5 [K13342]
PEX14 (80902736): peroxin-14 [K13343]
PEX13 (80900475): Peroxisomal membrane protein PAS20 [K13344]
PEX12 (80903291): peroxin-12 [K13345]
MVES1_002486 (80901993): solute carrier family 25 (peroxisomal adenine nucleotide transporter), member 17 [K13354]
MVES1_002719 (80902226): solute carrier family 25 (peroxisomal adenine nucleotide transporter), member 17 [K13354]
MVES1_000810 (80900317): multifunctional beta-oxidation protein [K14729; EC 4.2.1.-, 1.1.1.-]
YOP1 (80901102): receptor expression-enhancing protein 5/6 [K17279]
MVES1_000417 (80899924): oxalate---CoA ligase [K22133; EC 6.2.1.8]

This pathway is Peroxisome - yeast - Malassezia vespertilionis.
KEGG pathway mves04149
Class: Cellular Processes > Transport and catabolism
